Organism: Lupinus albus
Source: MapMan bin assignment (PLAZA 5.0)

Genes assigned to this bin (2):
- Lalb_Chr19g0132381
- Lalb_Chr01g0007801

MapMan bin: RNA processing > RNA 3'-end processing > mRNA polyadenylation > Cleavage and Polyadenylation Specificity Factor (CPSF) complex > component Pfs2/FY
Identifier: 16.3.1.2.7
Parent bin: RNA processing > RNA 3'-end processing > mRNA polyadenylation > Cleavage and Polyadenylation Specificity Factor (CPSF) complex
